D-ribose degradation in Anopheles stephensi

Class: Carbohydrate metabolism. Proteins placed by automatic annotation (unreviewed entries).

Sub-pathway: D-ribose 5-phosphate from beta-D-ribopyranose
Step 2 of 2: ribokinase (EC 2.7.1.15). Genes: ASTEI04083 (A0A182Y6J7)
  D-ribose + ATP = D-ribose 5-phosphate + ADP + H(+) [RHEA:13697]
